Pathway: Cationic antimicrobial peptide (CAMP) resistance - Nosocomiicoccus ampullae
KEGG pathway namp01503
Organism: Nosocomiicoccus ampullae (Prokaryotes > Bacteria > Bacilli > Nosocomiicoccus)
Genes are placed on KEGG's reference pathway by orthology. The organism may not use every step.
Class: Human Diseases > Drug resistance: antimicrobial

Cationic antimicrobial peptides (CAMPs) play an important role in host defense against microbial infection and are key components of the innate immune response. These are found among all classes of life ranging from prokaryotes to humans. In addition to the natural peptides, thousands of synthetic variants have been produced. CAMPs weaken the integrity of the bacterial inner and outer membranes and subsequently kill bacterial cells. On the other hand, bacteria have developed a number of mechanisms against CAMPs. These resistance mechanisms include decreased affinity to CAMPs by substitution of anionic cell surface constituents with cationic molecules; biosynthesis and crosslinking of cell envelope components; external trapping mechanisms that bind or neutralize the CAMPs by direct secretion of proteins, or the release of CAMPs binding molecules from the host cell surface; membrane efflux pumps; and production of peptidases.

## Genes
* KPF49_03390: N-acetylmuramoyl-L-alanine amidase [K01448; EC 3.5.1.28]
